L-phenylalanine biosynthesis in Jannaschia rubra

Class: Amino-acid biosynthesis. Proteins placed by automatic annotation (unreviewed entries).

Sub-pathway: phenylpyruvate from prephenate
Step 1 of 1: prephenate dehydratase (EC 4.2.1.51). Genes: pheA (JAN5088_02502, A0A0M6XSZ6)
  prephenate + H(+) = 3-phenylpyruvate + CO2 + H2O [RHEA:21648]
